A KEGG organism pathway
Organism: Cohnella abietis (Prokaryotes > Bacteria > Bacilli > Cohnella)
The steps and any description are KEGG's general ones. This genome's genes are matched to them by orthology.

Genes:
  KCTCHS21_r00010: 16S ribosomal RNA [K01977]
  KCTCHS21_r00050: 16S ribosomal RNA [K01977]
  KCTCHS21_r00080: 16S ribosomal RNA [K01977]
  KCTCHS21_r00110: 16S ribosomal RNA [K01977]
  KCTCHS21_r00140: 16S ribosomal RNA [K01977]
  KCTCHS21_r00190: 16S ribosomal RNA [K01977]
  KCTCHS21_r00220: 16S ribosomal RNA [K01977]
  KCTCHS21_r00250: 16S ribosomal RNA [K01977]
  KCTCHS21_r00270: 16S ribosomal RNA [K01977]
  KCTCHS21_r00030: 23S ribosomal RNA [K01980]
  KCTCHS21_r00060: 23S ribosomal RNA [K01980]
  KCTCHS21_r00100: 23S ribosomal RNA [K01980]
  KCTCHS21_r00130: 23S ribosomal RNA [K01980]
  KCTCHS21_r00150: 23S ribosomal RNA [K01980]
  KCTCHS21_r00180: 23S ribosomal RNA [K01980]
  KCTCHS21_r00210: 23S ribosomal RNA [K01980]
  KCTCHS21_r00240: 23S ribosomal RNA [K01980]
  KCTCHS21_r00260: 23S ribosomal RNA [K01980]
  KCTCHS21_r00020: 5S ribosomal RNA [K01985]
  KCTCHS21_r00040: 5S ribosomal RNA [K01985]
  KCTCHS21_r00070: 5S ribosomal RNA [K01985]
  KCTCHS21_r00090: 5S ribosomal RNA [K01985]
  KCTCHS21_r00120: 5S ribosomal RNA [K01985]
  KCTCHS21_r00160: 5S ribosomal RNA [K01985]
  KCTCHS21_r00170: 5S ribosomal RNA [K01985]
  KCTCHS21_r00200: 5S ribosomal RNA [K01985]
  KCTCHS21_r00230: 5S ribosomal RNA [K01985]
  rpsA (KCTCHS21_25760): 30S ribosomal protein S1 [K02945]
  rpsB (KCTCHS21_38070): 30S ribosomal protein S2 [K02967]
  rpsC (KCTCHS21_54250): 30S ribosomal protein S3 [K02982]
  rpsD (KCTCHS21_39590): 30S ribosomal protein S4 [K02986]
  rpsE (KCTCHS21_54140): 30S ribosomal protein S5 [K02988]
  rpsF (KCTCHS21_61830): 30S ribosomal protein S6 [K02990]
  rpsG (KCTCHS21_54420): 30S ribosomal protein S7 [K02992]
  rpsH (KCTCHS21_54170): 30S ribosomal protein S8 [K02994]
  rpsI (KCTCHS21_54000): 30S ribosomal protein S9 [K02996]
  rpsJ (KCTCHS21_54320): 30S ribosomal protein S10 [K02946]
  rpsK (KCTCHS21_54050): 30S ribosomal protein S11 [K02948]
  rpsL (KCTCHS21_54430): 30S ribosomal protein S12 [K02950]
  rpsM (KCTCHS21_54060): 30S ribosomal protein S13 [K02952]
  rpsN1 (KCTCHS21_54180): 30S ribosomal protein S14 [K02954]
  rpsO (KCTCHS21_37860): 30S ribosomal protein S15 [K02956]
  rpsP (KCTCHS21_38720): 30S ribosomal protein S16 [K02959]
  rpsQ (KCTCHS21_54220): 30S ribosomal protein S17 [K02961]
  KCTCHS21_61810: hypothetical protein [K02963]
  rpsS (KCTCHS21_54270): 30S ribosomal protein S19 [K02965]
  rpsT (KCTCHS21_41640): 30S ribosomal protein S20 [K02968]
  rpsU (KCTCHS21_41360): 30S ribosomal protein S21 [K02970]
  rplA (KCTCHS21_54510): 50S ribosomal protein L1 [K02863]
  rplB (KCTCHS21_54280): 50S ribosomal protein L2 [K02886]
  rplC (KCTCHS21_54310): 50S ribosomal protein L3 [K02906]
  rplD (KCTCHS21_54300): 50S ribosomal protein L4 [K02926]
  rplE (KCTCHS21_54190): 50S ribosomal protein L5 [K02931]
  KCTCHS21_54160: 50S ribosomal protein L6 [K02933]
  rplI (KCTCHS21_61730): 50S ribosomal protein L9 [K02939]
  rplJ (KCTCHS21_54500): 50S ribosomal protein L10 [K02864]
  rplK (KCTCHS21_54520): 50S ribosomal protein L11 [K02867]
  rplL (KCTCHS21_54490): 50S ribosomal protein L7/L12 [K02935]
  rplM (KCTCHS21_54010): 50S ribosomal protein L13 [K02871]
  KCTCHS21_54210: 50S ribosomal protein L14 [K02874]
  rplO (KCTCHS21_54120): 50S ribosomal protein L15 [K02876]
  rplP (KCTCHS21_54240): 50S ribosomal protein L16 [K02878]
  rplQ (KCTCHS21_54030): 50S ribosomal protein L17 [K02879]
  rplR (KCTCHS21_54150): 50S ribosomal protein L18 [K02881]
  rplS (KCTCHS21_38680): 50S ribosomal protein L19 [K02884]
  rplT (KCTCHS21_15340): 50S ribosomal protein L20 [K02887]
  KCTCHS21_19400: 50S ribosomal protein L21 [K02888]
  rplV (KCTCHS21_54260): 50S ribosomal protein L22 [K02890]
  rplW (KCTCHS21_54290): 50S ribosomal protein L23 [K02892]
  rplX (KCTCHS21_54200): 50S ribosomal protein L24 [K02895]
  rplY (KCTCHS21_00480): 50S ribosomal protein L25 [K02897]
  rpmA (KCTCHS21_19420): 50S ribosomal protein L27 [K02899]
  rpmB (KCTCHS21_39200): 50S ribosomal protein L28 [K02902]
  rpmC (KCTCHS21_54230): 50S ribosomal protein L29 [K02904]
  rpmD (KCTCHS21_54130): 50S ribosomal protein L30 [K02907]
  rpmE (KCTCHS21_04810): 50S ribosomal protein L31 [K02909]
  rpmF (KCTCHS21_38850): 50S ribosomal protein L32 [K02911]
  rpmH (KCTCHS21_62030): 50S ribosomal protein L34 [K02914]
  rpmI (KCTCHS21_15330): 50S ribosomal protein L35 [K02916]

This pathway is Ribosome - Cohnella abietis.
KEGG pathway cohn03010
Class: Genetic Information Processing > Translation
